EMBL GEMs Bacillus weihaiensis Alg07: Pyruvate metabolism
Organism: Bacillus weihaiensis Alg07
8 reactions and 7 genes.
The model file names no subsystems; reactions are grouped by the subsystem or pathway that their identifiers have in BiGG, VMH, KEGG or MetaCyc, so a group may be only a fragment of its pathway.

reaction | equation | compartment | EC | gene rule | PMID
ACKr: Acetate kinase | Acetate + ATP <-> Acetyl phosphate + ADP | cytosol | 2.7.2.15 | WP_072578875.1 | -
PTAr: Phosphotransacetylase | Acetyl-CoA + Phosphate <-> Acetyl phosphate + CoA | cytosol | 2.3.1.8 | WP_072578108.1 | -
ACS: Acetyl-CoA synthetase | Acetate + ATP + CoA -> Acetyl-CoA + AMP + Diphosphate | cytosol | 6.2.1.1 | WP_072578856.1 | -
ALR3: Aldose reductase (acetol) | Acetol + H+ + NADPH -> (S)-Propane-1,2-diol + NADP+ | cytosol | - | - | -
LacR: Lactate racemase | L-Lactate <-> D-Lactate | cytosol | 5.1.2.1 | WP_072580588.1 | -
OAADC: Oxaloacetate decarboxylase | H+ + Oxaloacetate -> CO2 + Pyruvate | cytosol | 4.1.1.3 | WP_072579636.1 | -
ALCD2ir: Alcohol dehydrogenase  reverse rxn  acetaldehyde   ethanol | Acetaldehyde + H+ + NADH -> Ethanol + NAD+ | cytosol | 1.1.1.71 | WP_072579722.1 or WP_072580419.1 | -
ALCD2x: Alcohol dehydrogenase (ethanol) | Ethanol + NAD+ <-> Acetaldehyde + H+ + NADH | cytosol | 1.1.1.71 | WP_072579722.1 or WP_072580419.1 | -

Genes: WP_072578875.1, WP_072578856.1, WP_072579722.1, WP_072580419.1, WP_072580588.1, WP_072579636.1, WP_072578108.1